# Valine, leucine and isoleucine biosynthesis - Luteibacter aegosomaticola
KEGG pathway laes00290
Organism: Luteibacter aegosomaticola (Prokaryotes > Bacteria > other Gammaproteobacteria > Luteibacter)
Genes are placed on KEGG's reference pathway by orthology. The organism may not use every step.
Class: Metabolism > Amino acid metabolism

## Valine/isoleucine biosynthesis, pyruvate => valine / 2-oxobutanoate => isoleucine (module M00019, complete in this genome)
Step 1: Pyruvate => (S)-2-Acetolactate. (S)-2-Acetolactate + CO2 <=> 2 Pyruvate (R00226, EC 2.2.1.6). Catalysed by acetolactate synthase I/II/III large subunit: ilvB (L2Y96_21350); acetolactate synthase I/III small subunit: ilvN (L2Y96_21355).
Step 2: (S)-2-Acetolactate <=> 3-Hydroxy-3-methyl-2-oxobutanoic acid (R05071, EC 1.1.1.86). Catalysed by ketol-acid reductoisomerase: ilvC (L2Y96_21345).
Step 3: 3-Hydroxy-3-methyl-2-oxobutanoic acid <=> (R)-2,3-Dihydroxy-3-methylbutanoate. (R)-2,3-Dihydroxy-3-methylbutanoate + NADP+ <=> 3-Hydroxy-3-methyl-2-oxobutanoic acid + NADPH + H+ (R04440, EC 1.1.1.86). Catalysed by ketol-acid reductoisomerase: ilvC.
- Alternative to steps 2-3: (S)-2-Acetolactate => (R)-2,3-Dihydroxy-3-methylbutanoate. (R)-2,3-Dihydroxy-3-methylbutanoate + NADP+ <=> (S)-2-Acetolactate + NADPH + H+ (R04439, EC 1.1.1.86). Catalysed by ketol-acid reductoisomerase: ilvC.
Step 4: (R)-2,3-Dihydroxy-3-methylbutanoate => 3-Methyl-2-oxobutanoic acid. (R)-2,3-Dihydroxy-3-methylbutanoate <=> 3-Methyl-2-oxobutanoic acid + H2O (R04441, EC 4.2.1.9). Catalysed by dihydroxy-acid dehydratase: ilvD (L2Y96_21340).
Step 5: 3-Methyl-2-oxobutanoic acid => L-Valine. L-Valine + 2-Oxoglutarate <=> 3-Methyl-2-oxobutanoic acid + L-Glutamate (R01214, EC 2.6.1.42). Catalysed by branched-chain amino acid aminotransferase: L2Y96_21320, L2Y96_03735.
Step 6: New starting compound: 2-Oxobutanoate => (S)-2-Aceto-2-hydroxybutanoate. Pyruvate + 2-Oxobutanoate <=> (S)-2-Aceto-2-hydroxybutanoate + CO2 (R08648, EC 2.2.1.6). Catalysed by acetolactate synthase I/II/III large subunit: ilvB; acetolactate synthase I/III small subunit: ilvN.
Step 7: (S)-2-Aceto-2-hydroxybutanoate <=> (R)-3-Hydroxy-3-methyl-2-oxopentanoate (R05069, EC 1.1.1.86). Catalysed by ketol-acid reductoisomerase: ilvC.
Step 8: (R)-3-Hydroxy-3-methyl-2-oxopentanoate <=> (R)-2,3-Dihydroxy-3-methylpentanoate. (R)-2,3-Dihydroxy-3-methylpentanoate + NADP+ <=> (R)-3-Hydroxy-3-methyl-2-oxopentanoate + NADPH + H+ (R05068, EC 1.1.1.86). Catalysed by ketol-acid reductoisomerase: ilvC.
Step 9: (R)-2,3-Dihydroxy-3-methylpentanoate => (S)-3-Methyl-2-oxopentanoic acid. (R)-2,3-Dihydroxy-3-methylpentanoate <=> (S)-3-Methyl-2-oxopentanoic acid + H2O (R05070, EC 4.2.1.9). Catalysed by dihydroxy-acid dehydratase: ilvD.
Step 10: (S)-3-Methyl-2-oxopentanoic acid => L-Isoleucine. L-Isoleucine + 2-Oxoglutarate <=> (S)-3-Methyl-2-oxopentanoic acid + L-Glutamate (R02199, EC 2.6.1.42). Catalysed by branched-chain amino acid aminotransferase: L2Y96_21320, L2Y96_03735.

## Isoleucine biosynthesis, pyruvate => 2-oxobutanoate (module M00535, partly present)
Step 1: Pyruvate => (R)-2-Methylmalate. Reaction R07399. No gene is listed for this step.
Step 2: (R)-2-Methylmalate => 2-Methylmaleate. (R)-2-Methylmalate <=> 2-Methylmaleate + H2O (R03896, EC 4.2.1.35). Catalysed by 3-isopropylmalate/(R)-2-methylmalate dehydratase large subunit: leuC (L2Y96_21325); 3-isopropylmalate/(R)-2-methylmalate dehydratase small subunit: leuD (L2Y96_21330).
Step 3: 2-Methylmaleate => D-erythro-3-Methylmalate. 2-Methylmaleate + H2O <=> D-erythro-3-Methylmalate (R03898, EC 4.2.1.35). Catalysed by 3-isopropylmalate/(R)-2-methylmalate dehydratase large subunit: leuC; 3-isopropylmalate/(R)-2-methylmalate dehydratase small subunit: leuD.
Step 4: D-erythro-3-Methylmalate => 2-Oxobutanoate. 2-Oxobutanoate + CO2 + NADH + H+ <=> D-erythro-3-Methylmalate + NAD+ (R00994, EC 1.1.1.85). Catalysed by 3-isopropylmalate dehydrogenase: leuB (L2Y96_21335).

## Leucine biosynthesis, 2-oxoisovalerate => 2-oxoisocaproate (module M00432, partly present)
Step 1: 3-Methyl-2-oxobutanoic acid + Acetyl-CoA => alpha-Isopropylmalate. Reaction R01213. No gene is listed for this step.
Step 2: alpha-Isopropylmalate <=> (2R,3S)-3-Isopropylmalate. alpha-Isopropylmalate <=> 2-Isopropylmaleate + H2O (R03968, EC 4.2.1.33). Catalysed by 3-isopropylmalate/(R)-2-methylmalate dehydratase large subunit: leuC; 3-isopropylmalate/(R)-2-methylmalate dehydratase small subunit: leuD. Then: (2R,3S)-3-Isopropylmalate <=> 2-Isopropylmaleate + H2O (R04001, EC 4.2.1.33). Catalysed by 3-isopropylmalate/(R)-2-methylmalate dehydratase large subunit: leuC; 3-isopropylmalate/(R)-2-methylmalate dehydratase small subunit: leuD.
Step 3: (2R,3S)-3-Isopropylmalate => 4-Methyl-2-oxopentanoate. (2R,3S)-3-Isopropylmalate + NAD+ <=> (2S)-2-Isopropyl-3-oxosuccinate + NADH + H+ (R04426, EC 1.1.1.85). Catalysed by 3-isopropylmalate dehydrogenase: leuB. Then: 4-Methyl-2-oxopentanoate + CO2 <=> (2S)-2-Isopropyl-3-oxosuccinate (R01652). Non-enzymatic.

## Further reactions
- L-Threonine => 2-Oxobutanoate. L-Threonine <=> 2-Oxobutanoate + Ammonia (R00996, EC 4.3.1.19). Catalysed by threonine dehydratase: L2Y96_21460.
- 3-Methyl-2-oxobutanoic acid <=> L-Valine. L-Valine + Pyruvate <=> 3-Methyl-2-oxobutanoic acid + L-Alanine (R01215, EC 2.6.1.66). Catalysed by alanine-synthesizing transaminase: L2Y96_20730.
- 3-Methyl-2-oxobutanoic acid => L-Valine. L-Valine + H2O + NAD+ <=> 3-Methyl-2-oxobutanoic acid + Ammonia + NADH + H+ (R01434, EC 1.4.1.9). Catalysed by leucine dehydrogenase: L2Y96_15675.
- (S)-3-Methyl-2-oxopentanoic acid => L-Isoleucine. L-Isoleucine + NAD+ + H2O <=> (S)-3-Methyl-2-oxopentanoic acid + Ammonia + NADH + H+ (R02196, EC 1.4.1.9). Catalysed by leucine dehydrogenase: L2Y96_15675.
- L-Leucine <=> 4-Methyl-2-oxopentanoate. L-Leucine + H2O + NAD+ <=> 4-Methyl-2-oxopentanoate + Ammonia + NADH + H+ (R01088, EC 1.4.1.9). Catalysed by leucine dehydrogenase: L2Y96_15675.
- L-Leucine <=> 4-Methyl-2-oxopentanoate. L-Leucine + 2-Oxoglutarate <=> 4-Methyl-2-oxopentanoate + L-Glutamate (R01090, EC 2.6.1.42). Catalysed by branched-chain amino acid aminotransferase: L2Y96_21320, L2Y96_03735.

## Modules complete in this genome
- Valine/isoleucine biosynthesis, pyruvate => valine / 2-oxobutanoate => isoleucine (M00019)
- Isoleucine biosynthesis, threonine => 2-oxobutanoate => isoleucine (M00570)
